L-arabinan degradation in Aureobasidium namibiae CBS 147.97

Class: Glycan metabolism. Proteins placed by automatic annotation (unreviewed entries).

Other members. Genes: M436DRAFT_57297 (A0A074WBS6), M436DRAFT_55814 (A0A074WCY2), M436DRAFT_27650 (A0A074WHN8), M436DRAFT_64706 (A0A074WJU5), M436DRAFT_38365 (A0A074WUG6), M436DRAFT_74314 (A0A074X9C4), M436DRAFT_39656 (A0A074XN96)
